Nicotinate and nicotinamide metabolism - Ruania suaedae
KEGG pathway rsua00760
Organism: Ruania suaedae (Prokaryotes > Bacteria > Actinomycetota > Ruania)
Derived from the reference map by orthology, which does not show that the pathway is active here.
Class: Metabolism > Metabolism of cofactors and vitamins

NAD biosynthesis, aspartate => quinolinate => NAD (module M00115, complete in this genome)
(1) L-Aspartate => Iminoaspartate. L-Aspartate + Oxygen <=> Iminoaspartate + Hydrogen peroxide (R00481, EC 1.4.3.16). Catalysed by L-aspartate oxidase: nadB (LQF12_04195).
(2) Iminoaspartate => Quinolinate. Quinolinate + 2 H2O + Orthophosphate <=> Iminoaspartate + Glycerone phosphate (R04292, EC 2.5.1.72). Catalysed by quinolinate synthase: nadA (LQF12_04200).
(3) Quinolinate => Nicotinate D-ribonucleotide. Nicotinate D-ribonucleotide + Diphosphate + CO2 <=> Quinolinate + 5-Phospho-alpha-D-ribose 1-diphosphate (R03348, EC 2.4.2.19). Catalysed by nicotinate-nucleotide pyrophosphorylase (carboxylating): nadC (LQF12_04190).
(4) Nicotinate D-ribonucleotide <=> Deamino-NAD+. ATP + Nicotinate D-ribonucleotide <=> Diphosphate + Deamino-NAD+ (R03005, EC 2.7.7.18). Catalysed by nicotinate-nucleotide adenylyltransferase: nadD (LQF12_10500).
(5) Deamino-NAD+ => NAD+. ATP + Deamino-NAD+ + Ammonia <=> AMP + Diphosphate + NAD+ (R00189, EC 6.3.1.5). Catalysed by NAD+ synthase: nadE (LQF12_12960). Alternatively: ATP + Deamino-NAD+ + L-Glutamine + H2O <=> AMP + Diphosphate + NAD+ + L-Glutamate (R00257, EC 6.3.5.1). Catalysed by NAD+ synthase (glutamine-hydrolysing): LQF12_09030.

Further reactions
  Maleic acid <=> Fumarate (R01087, EC 5.2.1.1). Catalysed by maleate isomerase: LQF12_12210.
  Succinate semialdehyde => Succinate. Succinate semialdehyde + NAD+ + H2O <=> Succinate + NADH + H+ (R00713, EC 1.2.1.16). Catalysed by succinate-semialdehyde dehydrogenase / glutarate-semialdehyde dehydrogenase: LQF12_12235.
  Succinate semialdehyde => Succinate. Succinate semialdehyde + NADP+ + H2O <=> Succinate + NADPH + H+ (R00714, EC 1.2.1.16, 1.2.1.79). Catalysed by succinate-semialdehyde dehydrogenase / glutarate-semialdehyde dehydrogenase: LQF12_12235.
  Nicotinate D-ribonucleotide <=> Nicotinate. Nicotinate D-ribonucleotide + Diphosphate + ADP + Orthophosphate <=> Nicotinate + 5-Phospho-alpha-D-ribose 1-diphosphate + ATP + H2O + H+ (R01724, EC 6.3.4.21). Catalysed by nicotinate phosphoribosyltransferase: LQF12_05315.
  Nicotinate D-ribonucleotide => Nicotinate D-ribonucleoside. Nicotinate D-ribonucleotide + H2O <=> Nicotinate D-ribonucleoside + Orthophosphate (R03346, EC 3.1.3.5). Catalysed by 5'-nucleotidase: LQF12_14545; 5'/3'-nucleotidase: LQF12_14215.
  Nicotinate D-ribonucleoside <=> Nicotinate. Nicotinate D-ribonucleoside + Orthophosphate <=> Nicotinate + alpha-D-Ribose 1-phosphate + H+ (R02295, EC 2.4.2.1). Catalysed by purine-nucleoside phosphorylase: LQF12_04790.
  Deamino-NAD+ => Nicotinate D-ribonucleotide. Deamino-NAD+ + H2O <=> AMP + Nicotinate D-ribonucleotide (R03004, EC 3.6.1.22). Catalysed by NAD+ diphosphatase: nudC (LQF12_04925).
  Nicotinamide => Nicotinate. Nicotinamide + H2O <=> Nicotinate + Ammonia (R01268, EC 3.5.1.19). Catalysed by nicotinamidase/pyrazinamidase: LQF12_03945.
  NAD+ => Nicotinamide D-ribonucleotide. NAD+ + H2O <=> AMP + Nicotinamide D-ribonucleotide (R00103, EC 3.6.1.22). Catalysed by NAD+ diphosphatase: nudC.
  Nicotinamide D-ribonucleotide <=> NAD+. ATP + Nicotinamide D-ribonucleotide <=> Diphosphate + NAD+ (R00137, EC 2.7.7.18). Catalysed by nicotinate-nucleotide adenylyltransferase: nadD.
  NAD+ => NADP+. ATP + NAD+ <=> ADP + NADP+ (R00104, EC 2.7.1.23). Catalysed by NAD+ kinase: LQF12_06875.
  Nicotinamide D-ribonucleotide => Nicotinate D-ribonucleotide. Nicotinamide D-ribonucleotide + H2O <=> Nicotinate D-ribonucleotide + Ammonia (R02322, EC 3.5.1.42). Catalysed by nicotinamide-nucleotide amidase: LQF12_06315.
  Nicotinamide D-ribonucleotide => Nicotinamide-beta-riboside. Nicotinamide D-ribonucleotide + H2O <=> Nicotinamide-beta-riboside + Orthophosphate (R02323, EC 3.1.3.5). Catalysed by 5'-nucleotidase: LQF12_14545; 5'/3'-nucleotidase: LQF12_14215.
  Nicotinamide-beta-riboside <=> Nicotinamide. Nicotinamide-beta-riboside + Orthophosphate <=> Nicotinamide + alpha-D-Ribose 1-phosphate (R02294, EC 2.4.2.1). Catalysed by purine-nucleoside phosphorylase: LQF12_04790.

Modules complete in this genome
  NAD biosynthesis, aspartate => quinolinate => NAD (M00115)
